Methylglyoxal Metabolism in Neptunomonas japonica DSM 18939
Subsystem of EMBL GEMs Neptunomonas japonica DSM 18939, a genome-scale metabolic model of Neptunomonas japonica DSM 18939. It holds 5 reactions and 6 genes.
The model file names no subsystems; reactions are grouped by the subsystem or pathway that their identifiers have in BiGG, VMH, KEGG or MetaCyc, so a group may be only a fragment of its pathway.

- H+ + D-Lactaldehyde + NADH <-> (R)-Propane-1,2-diol + NAD+ in the cytosol. Lacaldehyde reductase (R-propane-1,2-diol forming) (EC 1.1.1.77), encoded by WP_028468198.1.
- Dihydroxyacetone phosphate -> Methylglyoxal + Phosphate in the cytosol. Methylglyoxal synthase (EC 4.2.3.3), spontaneous (no gene).
- H+ + Methylglyoxal + NADPH -> Acetol + NADP+ in the cytosol. Aldose reductase (methylglyoxal) (EC 1.1.1.-), encoded by WP_028470542.1.
- Reduced glutathione + Methylglyoxal -> (R)-S-Lactoylglutathione in the cytosol. Lactoylglutathione lyase (EC 4.4.1.5), encoded by WP_028469864.1 or WP_036552079.1.
- H2O + (R)-S-Lactoylglutathione -> Reduced glutathione + H+ + D-Lactate in the cytosol. Hydroxyacylglutathione hydrolase (EC 3.1.2.6), encoded by WP_028468756.1 or WP_028470647.1.

Genes: WP_028470542.1, WP_028468756.1, WP_028470647.1, WP_028468198.1, WP_028469864.1, WP_036552079.1